A KEGG organism pathway
Organism: Empedobacter brevis (Prokaryotes > Bacteria > Bacteroidota > Empedobacter)
Projected from a reference pathway through KEGG orthologs, so not all of it need apply to this organism.

Genes
F0358_02150: undecaprenyl/decaprenyl-phosphate alpha-N-acetylglucosaminyl 1-phosphate transferase [K02851; EC 2.7.8.33, 2.7.8.35]
F0358_02375: hypothetical protein [K12582; EC 2.4.1.325]
F0358_02175: serine acetyltransferase [K00640; EC 2.3.1.30]
F0358_05415: serine acetyltransferase [K00640; EC 2.3.1.30]

This pathway is Exopolysaccharide biosynthesis - Empedobacter brevis.
KEGG pathway ebv00543
Class: Metabolism > Glycan biosynthesis and metabolism
